# Pentose and glucuronate interconversions - Penaeus japonicus (kuruma prawn)
KEGG pathway pja00040
Organism: Penaeus japonicus (kuruma prawn) (Eukaryotes > Animals > other Arthropods > Crustaceans)
Derived from the reference map by orthology, which does not show that the pathway is active here.
Class: Metabolism > Carbohydrate metabolism

## Glucuronate pathway (uronate pathway) (module M00014, complete in this genome)
Step 1: UDP-glucose <=> UDP-glucuronate. UDP-glucose + H2O + 2 NAD+ <=> UDP-glucuronate + 2 NADH + 2 H+ (R00286, EC 1.1.1.22). Catalysed by UDPglucose 6-dehydrogenase: sgl (122247005).
Step 2: UDP-glucuronate <=> beta-D-Glucuronoside. UDP-glucuronate + ROH <=> UDP + beta-D-Glucuronoside (R01383, EC 2.4.1.17). Catalysed by glucuronosyltransferase: 122244973, 122247038, 122256184, 122256451, 122256979, 122262574, 122263297, 122263300, 122263301, 122263303, 122268167.
Step 3: beta-D-Glucuronoside => D-Glucuronate. H2O + beta-D-Glucuronoside <=> D-Glucuronate + Alcohol (R01478, EC 3.2.1.31). Catalysed by beta-glucuronidase: 122243970, 122249289.
Step 4: D-Glucuronate <=> L-Gulonate. L-Gulonate + NADP+ <=> D-Glucuronate + NADPH + H+ (R01481, EC 1.1.1.2). Catalysed by alcohol dehydrogenase (NADP+): 122255939, 122257213, 122259251.
Step 5: L-Gulonate <=> 3-Dehydro-L-gulonate. L-Gulonate + NAD+ <=> 3-Dehydro-L-gulonate + NADH + H+ (R02640, EC 1.1.1.45). Catalysed by L-gulonate 3-dehydrogenase: Had1 (122250216).
Step 6: 3-Dehydro-L-gulonate <=> L-Xylulose. Reaction R01905. No gene is listed for this step.
Step 7: L-Xylulose <=> Xylitol. Xylitol + NADP+ <=> L-Xylulose + NADPH + H+ (R01904, EC 1.1.1.10). Catalysed by L-xylulose reductase: 122247236.
Step 8: Xylitol <=> D-Xylulose. Reaction R01896. No gene is listed for this step.
Step 9: D-Xylulose <=> D-Xylulose 5-phosphate. ATP + D-Xylulose <=> ADP + D-Xylulose 5-phosphate (R01639, EC 2.7.1.17). Catalysed by xylulokinase: 122253511.

## Further reactions
D-Glucuronate <=> D-Glucuronate 1-phosphate. ATP + D-Glucuronate <=> ADP + D-Glucuronate 1-phosphate (R01476, EC 2.7.1.43). Catalysed by glucuronokinase: 122247701.
Xylitol <=> D-Xylose. Xylitol + NADP+ <=> D-Xylose + NADPH + H+ (R01431, EC 1.1.1.21). Catalysed by aldehyde reductase: 122262777.
D-Xylose <=> D-Xylulose (R01432, EC 5.3.1.5). Catalysed by xylose isomerase: 122244759, 122252256.
D-Ribulose 5-phosphate <=> D-Xylulose 5-phosphate (R01529, EC 5.1.3.1). Catalysed by ribulose-phosphate 3-epimerase: Rpe (122245132).
D-Ribulose <=> D-Ribulose 5-phosphate. ATP + D-Ribulose <=> ADP + D-Ribulose 5-phosphate (R01526, EC 2.7.1.47). Catalysed by D-ribulokinase: 122256325.
L-Arabitol <=> L-Arabinose. L-Arabitol + NAD+ <=> L-Arabinose + NADH + H+ (R01758, EC 1.1.1.21). Catalysed by aldehyde reductase: 122262777.
L-Arabitol <=> L-Arabinose. L-Arabitol + NADP+ <=> L-Arabinose + NADPH + H+ (R01759, EC 1.1.1.21). Catalysed by aldehyde reductase: 122262777.
D-Ribitol 5-phosphate <=> CDP-ribitol. CTP + D-Ribitol 5-phosphate <=> Diphosphate + CDP-ribitol (R02921, EC 2.7.7.40). Catalysed by D-ribitol-5-phosphate cytidylyltransferase: 122243094.

## Modules complete in this genome
Glucuronate pathway (uronate pathway) (M00014)
